Organism: Botryotinia narcissicola. Proteins placed by automatic annotation (unreviewed entries).

Sub-pathway: CDP-diacylglycerol from sn-glycerol 3-phosphate
Step 3 of 3: phosphatidate cytidylyltransferase (EC 2.7.7.41). Genes: BOTNAR_0024g00060 (A0A4Z1J409)
  a 1,2-diacyl-sn-glycero-3-phosphate + CTP + H(+) = a CDP-1,2-diacyl-sn-glycerol + diphosphate [RHEA:16229]

Not placed at a step:
Other members. Genes: BOTNAR_0268g00050 (A0A4Z1HYT7)

Pathway: CDP-diacylglycerol biosynthesis (phospholipid metabolism) in Botryotinia narcissicola.
